# Inositol phosphate metabolism - Bacillus stercoris
KEGG pathway bstr00562
Organism: Bacillus stercoris (Prokaryotes > Bacteria > Bacilli > Bacillus)
Projected from a reference pathway through KEGG orthologs, so not all of it need apply to this organism.
Class: Metabolism > Carbohydrate metabolism

## Reactions
  1D-myo-Inositol 3-phosphate => myo-Inositol. 1D-myo-Inositol 3-phosphate + H2O <=> myo-Inositol + Orthophosphate (R01187, EC 3.1.3.25). Catalysed by myo-inositol-1(or 4)-monophosphatase: QI003_01025, suhB (QI003_07930).
  Inositol 1-phosphate => myo-Inositol. Inositol 1-phosphate + H2O <=> myo-Inositol + Orthophosphate (R01185, EC 3.1.3.25). Catalysed by myo-inositol-1(or 4)-monophosphatase: QI003_01025, suhB.
  myo-Inositol <=> 2,4,6/3,5-Pentahydroxycyclohexanone. myo-Inositol + NAD+ <=> 2,4,6/3,5-Pentahydroxycyclohexanone + NADH + H+ (R01183, EC 1.1.1.18). Catalysed by myo-inositol 2-dehydrogenase / D-chiro-inositol 1-dehydrogenase: iolG (QI003_23410), iolG (QI003_17050).
  2,4,6/3,5-Pentahydroxycyclohexanone <=> 3D-3,5/4-Trihydroxycyclohexane-1,2-dione. 2,4,6/3,5-Pentahydroxycyclohexanone <=> 3D-3,5/4-Trihydroxycyclohexane-1,2-dione + H2O (R02782, EC 4.2.1.44). Catalysed by inosose dehydratase: iolE (QI003_23420).
  3D-3,5/4-Trihydroxycyclohexane-1,2-dione => 5-Deoxy-D-glucuronate. 3D-3,5/4-Trihydroxycyclohexane-1,2-dione + H2O <=> 5-Deoxy-D-glucuronate (R08603, EC 3.7.1.22). Catalysed by 3D-(3,5/4)-trihydroxycyclohexane-1,2-dione acylhydrolase (decyclizing): iolD (QI003_23425).
  5-Deoxy-D-glucuronate <=> 2-Deoxy-5-keto-D-gluconic acid (R08503, EC 5.3.1.30). Catalysed by 5-deoxy-glucuronate isomerase: iolB (QI003_23435).
  2-Deoxy-5-keto-D-gluconic acid => 2-Deoxy-5-keto-D-gluconic acid 6-phosphate. 2-Deoxy-5-keto-D-gluconic acid + ATP <=> 2-Deoxy-5-keto-D-gluconic acid 6-phosphate + ADP (R05661, EC 2.7.1.92). Catalysed by 5-dehydro-2-deoxygluconokinase: iolC (QI003_23430).
  2-Deoxy-5-keto-D-gluconic acid 6-phosphate => Glycerone phosphate + 3-Oxopropanoate. 2-Deoxy-5-keto-D-gluconic acid 6-phosphate <=> 3-Oxopropanoate + Glycerone phosphate (R05378, EC 4.1.2.29). Catalysed by 6-phospho-5-dehydro-2-deoxy-D-gluconate aldolase: iolJ (QI003_23395).
  3-Oxopropanoate => Acetyl-CoA. 3-Oxopropanoate + CoA + NAD+ <=> Acetyl-CoA + CO2 + NADH + H+ (R00705, EC 1.2.1.18, 1.2.1.27). Catalysed by malonate-semialdehyde dehydrogenase (acetylating) / methylmalonate-semialdehyde dehydrogenase: iolA (QI003_23440).
  3-Oxopropanoate => Acetyl-CoA. 3-Oxopropanoate + CoA + NADP+ <=> Acetyl-CoA + CO2 + NADPH + H+ (R00706, EC 1.2.1.18). Catalysed by malonate-semialdehyde dehydrogenase (acetylating) / methylmalonate-semialdehyde dehydrogenase: iolA.
  Glycerone phosphate => D-Glyceraldehyde 3-phosphate. D-Glyceraldehyde 3-phosphate <=> Glycerone phosphate (R01015, EC 5.3.1.1). Catalysed by triosephosphate isomerase (TIM): tpiA (QI003_20430).
  myo-Inositol 4-phosphate => myo-Inositol. myo-Inositol 4-phosphate + H2O <=> myo-Inositol + Orthophosphate (R01186, EC 3.1.3.25). Catalysed by myo-inositol-1(or 4)-monophosphatase: QI003_01025, suhB.
  Phytic acid => D-myo-Inositol 1,2,4,5,6-pentakisphosphate. Phytic acid + H2O <=> D-myo-Inositol 1,2,4,5,6-pentakisphosphate + Orthophosphate (R03371, EC 3.1.3.8). Catalysed by 3-phytase: QI003_10725, QI003_14155.
  1D-chiro-Inositol <=> 1-Keto-D-chiro-inositol. 1D-chiro-Inositol + NAD+ <=> 1-Keto-D-chiro-inositol + NADH + H+ (R09951, EC 1.1.1.369). Catalysed by myo-inositol 2-dehydrogenase / D-chiro-inositol 1-dehydrogenase: iolG.
  1-Keto-D-chiro-inositol <=> 2,4,6/3,5-Pentahydroxycyclohexanone (R09952, EC 5.3.99.11). Catalysed by 2-keto-myo-inositol isomerase: iolI (QI003_23400).
  scyllo-Inositol <=> 2,4,6/3,5-Pentahydroxycyclohexanone. scyllo-Inositol + NAD+ <=> 2,4,6/3,5-Pentahydroxycyclohexanone + NADH + H+ (R09953, EC 1.1.1.370). Catalysed by scyllo-inositol 2-dehydrogenase (NAD+): iolX (QI003_05855).
  scyllo-Inositol <=> 2,4,6/3,5-Pentahydroxycyclohexanone. scyllo-Inositol + NADP+ <=> 2,4,6/3,5-Pentahydroxycyclohexanone + NADPH + H+ (R09954, EC 1.1.1.-). Catalysed by scyllo-inositol 2-dehydrogenase (NADP+): iolU (QI003_18925).
